MapMan bin: Chromatin organisation > post-translational histone modification > PRC1 bifunctional histone ubiquitination and methylation reader complex > associated factors > methylation reader (SHL/EBS)
Species: Acer truncatum
Database: MapMan bin assignment (PLAZA 5.0)
Identifier: 12.3.6.2.1
Parent bin: Chromatin organisation > post-translational histone modification > PRC1 bifunctional histone ubiquitination and methylation reader complex > associated factors

Genes assigned to this bin (3):
- Atru.chr10.2277
- Atru.chr5.3101
- Atru.chr6.3239
